L-valine biosynthesis in Flavobacterium cauense R2A-7

Class: Amino-acid biosynthesis. Proteins placed by automatic annotation (unreviewed entries).

Sub-pathway: L-valine from pyruvate
Step 1 of 4: acetolactate synthase (EC 2.2.1.6). Genes: IP98_00299 (V6RX25), IP98_00298 (V6RXY9)
  2 pyruvate + H(+) = (2S)-2-acetolactate + CO2 [RHEA:25249]
Step 3 of 4: dihydroxy-acid dehydratase (EC 4.2.1.9). Genes: ilvD (IP98_00297, V6S3R9)
  (2R,3R)-2,3-dihydroxy-3-methylpentanoate = (S)-3-methyl-2-oxopentanoate + H2O [RHEA:27694]
  (2R)-2,3-dihydroxy-3-methylbutanoate = 3-methyl-2-oxobutanoate + H2O [RHEA:24809]
Step 4 of 4: branched-chain-amino-acid transaminase (EC 2.6.1.42). Genes: ilvE (IP98_00296, V6RX16)
  L-leucine + 2-oxoglutarate = 4-methyl-2-oxopentanoate + L-glutamate [RHEA:18321]
  L-isoleucine + 2-oxoglutarate = (S)-3-methyl-2-oxopentanoate + L-glutamate [RHEA:24801]
  L-valine + 2-oxoglutarate = 3-methyl-2-oxobutanoate + L-glutamate [RHEA:24813]
Step 4 of 4: branched-chain-amino-acid transaminase (EC 2.6.1.42). Genes: IP98_00107 (V6S4D0)
  L-isoleucine + 2-oxoglutarate = (S)-3-methyl-2-oxopentanoate + L-glutamate [RHEA:24801]
  L-valine + 2-oxoglutarate = 3-methyl-2-oxobutanoate + L-glutamate [RHEA:24813]
  L-leucine + 2-oxoglutarate = 4-methyl-2-oxopentanoate + L-glutamate [RHEA:18321]

Not placed at a step:
Other members. Genes: IP98_00300 (V6RYC0)
